Coenzyme metabolism > molybdenum cofactor biosynthesis > molybdenum ion insertion
Setaria italica, MapMan bin assignment (PLAZA 5.0)

Identifier: 7.1.3
Parent bin: Coenzyme metabolism > molybdenum cofactor biosynthesis
Child terms with annotated genes: Coenzyme metabolism > molybdenum cofactor biosynthesis > molybdenum ion insertion > bifunctional molybdopterin adenylyltransferase and molybdenumtransferase (CNX1) (1)

Coenzyme metabolism > molybdenum cofactor biosynthesis > molybdenum ion insertion > bifunctional molybdopterin adenylyltransferase and molybdenumtransferase (CNX1) (1):
Seita.3G025900
